Organism: Craterilacuibacter sinensis. Proteins placed by automatic annotation (unreviewed entries).

Sub-pathway: L-cysteine from L-serine
Step 1 of 2: serine O-acetyltransferase (EC 2.3.1.30). Genes: cysE (GQF02_03315, A0A845BL41)
  L-serine + acetyl-CoA = O-acetyl-L-serine + CoA [RHEA:24560]
Step 2 of 2: cysteine synthase (EC 2.5.1.47). Genes: cysM (GQF02_01095, A0A845BH20), cysK (GQF02_07275, A0A845BNK7)
  O-acetyl-L-serine + hydrogen sulfide = L-cysteine + acetate [RHEA:14829]

Pathway: L-cysteine biosynthesis (amino-acid biosynthesis) in Craterilacuibacter sinensis.
